3,4-dihydroxybenzoate biosynthesis in Aspergillus indologenus CBS 114.80

Class: Aromatic compound metabolism. Proteins placed by automatic annotation (unreviewed entries).

Sub-pathway: 3,4-dihydroxybenzoate from 3-dehydroquinate
Step 1 of 2: 3-dehydroquinate dehydratase (EC 4.2.1.10). Genes: qutE (BP00DRAFT_427349, A0A2V5HYM1)
  3-dehydroquinate = 3-dehydroshikimate + H2O [RHEA:21096]
